CDP-diacylglycerol biosynthesis in Flintibacter hominis

Class: Phospholipid metabolism. Proteins placed by automatic annotation (unreviewed entries).

Sub-pathway: CDP-diacylglycerol from sn-glycerol 3-phosphate
Step 3 of 3: phosphatidate cytidylyltransferase (EC 2.7.7.41). Genes: H8S11_06105 (A0A8J6IXQ4)
  a 1,2-diacyl-sn-glycero-3-phosphate + CTP + H(+) = a CDP-1,2-diacyl-sn-glycerol + diphosphate [RHEA:16229]
